Novobiocin biosynthesis - Methylomonas koyamae
KEGG pathway mko00401
Organism: Methylomonas koyamae (Prokaryotes > Bacteria > other Gammaproteobacteria > Methylomonas)
Derived from the reference map by orthology, which does not show that the pathway is active here.
Class: Metabolism > Biosynthesis of other secondary metabolites

[Reactions]
  L-Tyrosine <=> 3-(4-Hydroxyphenyl)pyruvate. L-Tyrosine + 2-Oxoglutarate <=> 3-(4-Hydroxyphenyl)pyruvate + L-Glutamate (R00734, EC 2.6.1.1, 2.6.1.9). Catalysed by aspartate aminotransferase: MKLM6_2284; histidinol-phosphate aminotransferase: MKLM6_0173, MKLM6_2130.
  Prephenate => 3-(4-Hydroxyphenyl)pyruvate. Prephenate + NAD+ <=> 3-(4-Hydroxyphenyl)pyruvate + CO2 + NADH + H+ (R01728, EC 1.3.1.12). Catalysed by prephenate dehydrogenase: MKLM6_2131.
